A KEGG organism pathway
Organism: Apis laboriosa (Himalayan honeybee) (Eukaryotes > Animals > Insects > Hymenoptera)
The steps and any description are KEGG's general ones. This genome's genes are matched to them by orthology.

Genes:
* 122713149: U1 spliceosomal RNA [K14276]
* 122713150: U1 spliceosomal RNA [K14276]
* 122712201: U2 spliceosomal RNA [K14277]
* 122717389: U2 spliceosomal RNA [K14277]
* 122713072: U4 spliceosomal RNA [K14278]
* 122716929: U4 spliceosomal RNA [K14278]
* 122712432: U5 spliceosomal RNA [K14279]
* 122713152: U5 spliceosomal RNA [K14279]
* 122716467: U6 spliceosomal RNA [K14280]
* Prp5 (122711067): probable ATP-dependent RNA helicase DDX46 [K12811; EC 5.6.2.7]
* Hel25E (122716322): ATP-dependent RNA helicase WM6 [K12812; EC 5.6.2.7]
* l(2)37Cb (122716168): pre-mRNA-splicing factor ATP-dependent RNA helicase DHX16 [K12813; EC 5.6.2.6]
* l(1)G0007 (122716965): pre-mRNA-splicing factor ATP-dependent RNA helicase PRP16 [K12815; EC 5.6.2.6]
* 122719879: pre-mRNA-processing factor 17 isoform X1 [K12816]
* Prp18 (122720297): pre-mRNA-splicing factor 18 isoform X1 [K12817]
* pea (122714416): ATP-dependent RNA helicase DHX8 isoform X1 [K12818; EC 5.6.2.6]
* Slu7 (122713833): pre-mRNA-splicing factor Slu7 [K12819]
* Dhx15 (122713695): putative pre-mRNA-splicing factor ATP-dependent RNA helicase PRP1 [K12820; EC 5.6.2.6]
* SmB (122718989): small nuclear ribonucleoprotein-associated protein B [K11086]
* SmD1 (122714838): probable small nuclear ribonucleoprotein Sm D1 [K11087]
* SmD2 (122721121): probable small nuclear ribonucleoprotein Sm D2 [K11096]
* SmD3 (122711412): small nuclear ribonucleoprotein Sm D3 [K11088]
* SmF (122710359): small nuclear ribonucleoprotein F [K11098]
* SNRPG (122712926): probable small nuclear ribonucleoprotein G [K11099]
* snRNP-U1-70K (122710728): U1 small nuclear ribonucleoprotein 70 kDa [K11093]
* snRNP-U1-C (122719070): U1 small nuclear ribonucleoprotein C [K11095]
* Prp40 (122717999): pre-mRNA-processing factor 40 homolog A [K12821]
* 122720357: RNA-binding protein 25 isoform X1 [K12822]
* 122716025: ATP-dependent RNA helicase p62-like isoform X1 [K12823; EC 5.6.2.7]
* 122713546: ATP-dependent RNA helicase dbp2-like [K12823; EC 5.6.2.7]
* 122713547: ATP-dependent RNA helicase dbp2-like [K12823; EC 5.6.2.7]
* 122718594: DEAD-box ATP-dependent RNA helicase 20-like [K12823; EC 5.6.2.7]
* 122716609: transcription elongation regulator 1 isoform X1 [K12824]
* 122718008: RNA-binding protein cabeza-like isoform X1 [K13098]
* U2A (122711669): probable U2 small nuclear ribonucleoprotein A' [K11092]
* snf (122713878): U1 small nuclear ribonucleoprotein A [K11094]
* Sf3a1 (122719725): splicing factor 3A subunit 1 [K12825]
* Sf3a2 (122711691): splicing factor 3A subunit 2 [K12826]
* noi (122712894): splicing factor 3A subunit 3 [K12827]
* Sf3b1 (122712293): splicing factor 3B subunit 1 isoform X1 [K12828]
* Sf3b2 (122715083): splicing factor 3B subunit 2 [K12829]
* Sf3b3 (122717826): splicing factor 3B subunit 3 [K12830]
* Spx (122716189): splicing factor 3B subunit 4 [K12831]
* Sf3b5 (122712213): splicing factor 3B subunit 5 [K12832]
* Sf3b6 (122713370): splicing factor 3B subunit 6 [K12833]
* Phf5a (122717133): PHD finger-like domain-containing protein 5A [K12834]
* 122714380: ATP-dependent RNA helicase DDX42 [K12835; EC 5.6.2.7]
* U2af38 (122720895): splicing factor U2af 38 kDa subunit [K12836]
* U2af50 (122710544): splicing factor U2AF 50 kDa subunit isoform X1 [K12837]
* hfp (122712854): poly(U)-binding-splicing factor half pint isoform X1 [K12838]
* Spf30 (122712300): survival of motor neuron-related-splicing factor 30 isoform X1 [K12839]
* Spf45 (122716326): splicing factor 45 [K12840]
* scaf6 (122720879): calcium homeostasis endoplasmic reticulum protein isoform X1 [K12841]
* 122719219: U2 snRNP-associated SURP motif-containing protein [K12842]
* 122712063: U6 snRNA-associated Sm-like protein LSm2 [K12621]
* LSm3 (122720554): U6 snRNA-associated Sm-like protein LSm3 [K12622]
* 122716323: U6 snRNA-associated Sm-like protein LSm4 [K12623]
* 122710571: U6 snRNA-associated Sm-like protein LSm5 [K12624]
* 122715789: U6 snRNA-associated Sm-like protein LSm6 [K12625]
* LSm7 (122718168): U6 snRNA-associated Sm-like protein LSm7 isoform X1 [K12626]
* 122713854: U6 snRNA-associated Sm-like protein LSm8 [K12627]
* Prp3 (122715718): U4/U6 small nuclear ribonucleoprotein Prp3 isoform X1 [K12843]
* U4-U6-60K (122720740): U4/U6 small nuclear ribonucleoprotein Prp4 [K12662]
* 122712341: peptidyl-prolyl cis-trans isomerase H [K09567; EC 5.2.1.8]
* Prp31 (122720840): U4/U6 small nuclear ribonucleoprotein Prp31 [K12844]
* hoip (122713637): NHP2-like protein 1 [K12845]
* ytr (122713057): U4/U6.U5 small nuclear ribonucleoprotein 27 kDa protein [K12846]
* Usp39 (122720069): U4/U6.U5 tri-snRNP-associated protein 2 [K12847]
* 122712638: U4/U6.U5 tri-snRNP-associated protein 1 [K11984]
* 122719359: zinc finger matrin-type protein 2 [K12848]
* Prp38 (122715029): pre-mRNA-splicing factor 38 isoform X1 [K12849]
* 122720448: pre-mRNA-splicing factor 38B isoform X1 [K12850]
* 122714338: 116 kDa U5 small nuclear ribonucleoprotein component [K12852]
* l(3)72Ab (122715860): putative U5 small nuclear ribonucleoprotein 200 kDa helicase [K12854; EC 5.6.2.6]
* Prp6 (122717974): pre-mRNA-processing factor 6 [K12855]
* Prp8 (122710807): pre-mRNA-processing-splicing factor 8 [K12856]
* 122718092: U5 small nuclear ribonucleoprotein 40 kDa protein [K12857]
* 122711006: probable ATP-dependent RNA helicase DDX23 [K12858; EC 5.6.2.7]
* Dim1 (122712728): thioredoxin-like protein 4A [K12859]
* Prp19 (122712650): pre-mRNA-processing factor 19 [K10599; EC 2.3.2.27]
* Cdc5 (122720306): cell division cycle 5-like protein [K12860]
* BCAS2 (122713050): pre-mRNA-splicing factor SPF27 [K12861]
* Tango4 (122714753): pleiotropic regulator 1 [K12862]
* c12.1 (122715742): spliceosome-associated protein CWC15 homolog [K12863]
* 122711839: beta-catenin-like protein 1 isoform X1 [K12864]
* Hsc70-4 (122712094): heat shock 70 kDa protein cognate 4 [K03283]
* 122713910: heat shock 70 kDa protein cognate 4-like [K03283]
* PQBP1 (122711493): polyglutamine-binding protein 1 [K12865]
* 122716698: WW domain-binding protein 11 [K12866]
* Bx42 (122717472): puff-specific protein Bx42 [K06063]
* fand (122712610): pre-mRNA-splicing factor syf1 homolog isoform X1 [K12867]
* 122711306: pre-mRNA-splicing factor Syf2 [K12868]
* crn (122710366): protein crooked neck [K12869]
* 122715356: pre-mRNA-splicing factor ISY1 homolog [K12870]
* 122715656: coiled-coil domain-containing protein 12 [K12871]
* 122713392: pre-mRNA-splicing factor RBM22 [K12872]
* l(1)10Bb (122713658): protein BUD31 homolog [K12873]
* 122715357: RNA helicase aquarius isoform X1 [K12874]
* 122714696: eukaryotic initiation factor 4A-III [K13025; EC 5.6.2.7]
* tsu (122715563): RNA-binding protein 8A [K12876]
* mago (122712666): protein mago nashi homolog [K12877]
* Hpr1 (122716562): THO complex subunit 1 isoform X1 [K12878]
* tho2 (122717371): THO complex subunit 2 isoform X1 [K12879]
* tex (122718820): THO complex subunit 3 [K12880]
* Ref1 (122720479): THO complex subunit 4-like [K12881]
* Cbp80 (122718148): nuclear cap-binding protein subunit 1 [K12882]
* Cbp20 (122718991): nuclear cap-binding protein subunit 2 [K12883]
* Hrb87F (122714429): heterogeneous nuclear ribonucleoprotein A1, A2/B1 homolog isoform X1 [K12741]
* HnRNP-K (122713437): heterogeneous nuclear ribonucleoprotein K isoform X1 [K12886]
* SF2 (122713852): serine/arginine-rich splicing factor 1B [K12890]
* SC35 (122711040): serine/arginine-rich splicing factor 2 [K12891]
* B52 (122718266): serine-arginine protein 55 isoform X1 [K12893]
* 122711583: serine/arginine-rich splicing factor 7-like isoform X1 [K12896]
* 122715185: RNA-binding protein 1-like isoform X1 [K12896]
* 122716352: transformer-2 protein homolog alpha-like isoform X1 [K12897]

Name of this pathway: Spliceosome - Apis laboriosa (Himalayan honeybee)
KEGG pathway alab03040
Class: Genetic Information Processing > Transcription

After transcription, eukaryotic mRNA precursors contain protein-coding exons and noncoding introns. In the following splicing, introns are excised and exons are joined by a macromolecular complex, the spliceosome. The standard spliceosome is made up of five small nuclear ribonucleoproteins (snRNPs), U1, U2, U4, U5, and U6 snRNPs, and several spliceosome-associated proteins (SAPs). Spliceosomes are not a simple stable complex, but a dynamic family of particles that assemble on the mRNA precursor and help fold it into a conformation that allows transesterification to proceed. Various spliceosome forms (e.g. A-, B- and C-complexes) have been identified.
